Inorganic Ion Transport and Metabolism in Enterovibrio norvegicus DSM 15893
Subsystem of EMBL GEMs Enterovibrio norvegicus DSM 15893, a genome-scale metabolic model of Enterovibrio norvegicus DSM 15893. It holds 52 reactions and 39 genes.
The model file names no subsystems; reactions are grouped by the subsystem or pathway that their identifiers have in BiGG, VMH, KEGG or MetaCyc, so a group may be only a fragment of its pathway.

1. Arsenate reductase, EC 1.20.4.1
   Arsenate + 2 Reduced glutathione => Arsenite + Oxidized glutathione + H2O  (cytosol)
   Genes: arsC [WP_074927841_1]

2. Calcium / sodium antiporter (1:1)
   Calcium [cytosol] + Sodium [periplasm] <=> Sodium [cytosol] + Calcium [periplasm]
   Genes: BM082_RS11900 [WP_017008149_1]

3. Chloride transport out via proton antiport (2:1) (periplasm)
   H+ [cytosol] + 2 Chloride [periplasm] => 2 Chloride [cytosol] + H+ [periplasm]
   Genes: clcA [WP_083417911_1]

4. Cuprous Oxidase (Cu+1), EC 1.16.3
   4 Cu+ + 4 H+ + O2 => 4 Cu2+ + 2 H2O  (periplasm)
   Genes: BM082_RS06765 [WP_074926082_1]

5. Copper (Cu+2) ABC transporter (periplasm), EC 3.6.3.4
   ATP [cytosol] + Cu2+ [cytosol] + H2O [cytosol] => ADP [cytosol] + H+ [cytosol] + Phosphate [cytosol] + Cu2+ [periplasm]
   Genes: BM082_RS01895 [WP_017017361_1]

6. Cyanide sulfurtransferase (periplasmic), EC 2.8.1.1
   Hydrogen cyanide + Thiosulfate => H+ + Sulfite + Thiocyanate  (periplasm)
   Genes: BM082_RS14850 [WP_074927522_1]

7. FMNH2-dependent monooxygenase, EC 1.14.14.5
   Reduced FMN + Isethionic acid + O2 => FMN + Glycolaldehyde + H+ + H2O + Sulfite  (cytosol)
   Genes: BM082_RS03990 [WP_017009968_1]

8. FMNH2-dependent monooxygenase (methanesulfonate), EC 1.14.14.5
   Reduced FMN + Methanesulfonate + O2 => Formaldehyde + FMN + H+ + H2O + Sulfite  (cytosol)
   Genes: BM082_RS03990 [WP_017009968_1]

9. FMNH2-dependent monooxygenase (ethanesulfonate)
   Ethanesulfonate + Reduced FMN + O2 => Acetaldehyde + FMN + H+ + H2O + Sulfite  (cytosol)
   Genes: BM082_RS03990 [WP_017009968_1]

10. FMNH2-dependent monooxygenase (butanesulfonate), EC 1.14.14.5
   Butanesulfonate + Reduced FMN + O2 => Butanal + FMN + H+ + H2O + Sulfite  (cytosol)
   Genes: BM082_RS03990 [WP_017009968_1]

11. FMNH2-dependent monooxygenase (sulfoacetate)
   Reduced FMN + O2 + Sulfoacetate => FMN + Glyoxylate + H+ + H2O + Sulfite  (cytosol)
   Genes: BM082_RS03990 [WP_017009968_1]

12. Fe-enterobactin transport via ABC system (periplasm), EC 3.6.3.34
   ATP [cytosol] + H2O [cytosol] + Fe-enterobactin [periplasm] => ADP [cytosol] + Fe-enterobactin [cytosol] + H+ [cytosol] + Phosphate [cytosol]

13. Fe-enterobactin reduction (Fe(III)-unloading)
   2 Fe-enterobactin + Reduced riboflavin => 2 Enterochelin + 2 Fe2+ + 2 H+ + Riboflavin  (cytosol)

14. Iron (Fe+2) transport out via proton antiport (periplasm)
   Fe2+ [cytosol] + H+ [periplasm] => H+ [cytosol] + Fe2+ [periplasm]
   Genes: fieF [WP_026024827_1]

15. Iron (II) transport via ABC system (periplasm)
   ATP [cytosol] + H2O [cytosol] + Fe2+ [periplasm] => ADP [cytosol] + Fe2+ [cytosol] + H+ [cytosol] + Phosphate [cytosol]
   Genes: feoB [WP_074927229_1]

16. Ferroxidase, EC 1.16.3.1
   4 Fe2+ + 4 H+ + O2 => 4 Fe3+ + 2 H2O  (periplasm)
   Genes: BM082_RS06765 [WP_074926082_1]

17. Iron (III) transport via ABC system (periplasm to cytoplasm), EC 3.6.3.30
   ATP [cytosol] + H2O [cytosol] + Fe3+ [periplasm] => ADP [cytosol] + Fe3+ [cytosol] + H+ [cytosol] + Phosphate [cytosol]
   Genes: BM082_RS20750 [WP_017008080_1] and BM082_RS20745 [WP_017008081_1] and BM082_RS20755 [WP_017014311_1]

18. Enterochelin transport (secretion periplasm)
   Enterochelin [periplasm] + H+ [periplasm] => H+ [cytosol] + Enterochelin [extracellular space]
   Genes: tolC [WP_017008667_1] or BM082_RS19530 [WP_017011727_1]

19. Ferrioxamine Fe III reduction and offloading
   Reduced riboflavin + 2 Ferrioxamine-B-fe => 2 Fe2+ + 2 H+ + Riboflavin + 2 Ferrioxamine-B  (cytosol)

20. Mercury (Hg+2) ABC transporter (periplasm)
   ATP [cytosol] + H2O [cytosol] + Hg2+ [cytosol] => ADP [cytosol] + H+ [cytosol] + Phosphate [cytosol] + Hg2+ [periplasm]
   Genes: BM082_RS01895 [WP_017017361_1]

21. Mercury (Hg+2) transport out via proton antiport (periplasm)
   Hg2+ [cytosol] + H+ [periplasm] => H+ [cytosol] + Hg2+ [periplasm]
   Genes: fieF [WP_026024827_1]

22. Magnesium (+2) transport in via diffusion
   Magnesium [periplasm] => Magnesium [cytosol]
   Genes: corA [WP_017012918_1]

23. Magnesium (Mg+2) ABC transporter (ubtake, periplasm), EC 3.6.3.2
   ATP [cytosol] + H2O [cytosol] + Magnesium [periplasm] => ADP [cytosol] + H+ [cytosol] + Magnesium [cytosol] + Phosphate [cytosol]
   Genes: BM082_RS07705 [WP_074926375_1]

24. Molybdate transport via ABC system (periplasm), EC 3.6.3.29
   ATP [cytosol] + H2O [cytosol] + Molybdate [periplasm] => ADP [cytosol] + H+ [cytosol] + Molybdate [cytosol] + Phosphate [cytosol]
   Genes: modB [WP_017009955_1] and modC [WP_017015510_1] and WP_083417902.1

25. Nitrious oxide transport (diffusion)
   Nitrous oxide [periplasm] <=> Nitrous oxide [cytosol]
   Genes: none (spontaneous)

26. Sodium proton antiporter (H:NA is 1.5) (periplasm)
   2 Sodium [cytosol] + 3 H+ [periplasm] => 3 H+ [cytosol] + 2 Sodium [periplasm]
   Genes: nhaB [WP_017012074_1]

27. Sodium proton antiporter (H:NA is 2) (periplasm)
   Sodium [cytosol] + 2 H+ [periplasm] => 2 H+ [cytosol] + Sodium [periplasm]
   Genes: nhaA [WP_017012539_1] or nhaA [WP_017015629_1]

28. Sodium transport out via proton antiport (cytoplasm to periplasm)
   Sodium [cytosol] + H+ [periplasm] => H+ [cytosol] + Sodium [periplasm]
   Genes: BM082_RS05665 [WP_017009828_1] or punC [WP_017010052_1] or BM082_RS22310 [WP_017013497_1] or BM082_RS12225 [WP_074927080_1]

29. Ammonia reversible transport (periplasm)
   Ammonium [periplasm] <=> Ammonium [cytosol]
   Genes: none (spontaneous)

30. NO transport (diffusion)
   Nitric oxide [periplasm] <=> Nitric oxide [cytosol]
   Genes: none (spontaneous)

31. O2 transport via diffusion (periplasm)
   O2 [periplasm] <=> O2 [cytosol]
   Genes: none (spontaneous)

32. Phosphate transport via ABC system (uptake, periplasm), EC 3.6.3.27
   ATP [cytosol] + H2O [cytosol] + Phosphate [periplasm] => ADP [cytosol] + H+ [cytosol] + 2 Phosphate [cytosol]
   Genes: BM082_RS20295 [WP_017012469_1] and pstB [WP_017012475_1] and pstA [WP_074928399_1] and BM082_RS20275 [WP_074928402_1]

33. Salmochelin S4 Fe III transport via ABC system periplasm
   ATP [cytosol] + H2O [cytosol] + Salmochelin-S4-Fe-III [periplasm] => ADP [cytosol] + H+ [cytosol] + Phosphate [cytosol] + Salmochelin-S4-Fe-III [cytosol]

34. Salmochelin S4 Fe III reduction Fe III unloading
   Reduced riboflavin + 2 Salmochelin-S4-Fe-III => 2 Fe2+ + 2 H+ + Riboflavin + 2 Salmochelin-S4  (cytosol)

35. Salmochelin S4 transport secretion periplasm
   H+ [periplasm] + Salmochelin-S4 [periplasm] => H+ [cytosol] + Salmochelin-S4 [extracellular space]

36. Sulfate transport via ABC system (periplasm), EC 3.6.3.25
   ATP [cytosol] + H2O [cytosol] + Sulfate [periplasm] => ADP [cytosol] + H+ [cytosol] + Phosphate [cytosol] + Sulfate [cytosol]
   Genes: modB [WP_017009955_1] and modC [WP_017015510_1] and WP_083417902.1

37. Cadmium (Cd+2) ABC transporter (periplasm), EC 3.6.3.46
   ATP [cytosol] + Cadmium [cytosol] + H2O [cytosol] => ADP [cytosol] + H+ [cytosol] + Phosphate [cytosol] + Cadmium [periplasm]
   Genes: BM082_RS01895 [WP_017017361_1]

38. Cadmium (+2) transport in via permease (no H+)
   Cadmium [periplasm] => Cadmium [cytosol]

39. Cadmium (Cd+2) transport out via proton antiport (periplasm)
   Cadmium [cytosol] + H+ [periplasm] => H+ [cytosol] + Cadmium [periplasm]
   Genes: fieF [WP_026024827_1]

40. Cobalt (Co+2) ABC transporter (periplasm)
   ATP [cytosol] + Co2+ [cytosol] + H2O [cytosol] => ADP [cytosol] + H+ [cytosol] + Phosphate [cytosol] + Co2+ [periplasm]
   Genes: BM082_RS01895 [WP_017017361_1]

41. Cobalt transport in via permease (no H+)
   Co2+ [periplasm] => Co2+ [cytosol]
   Genes: corA [WP_017012918_1]

42. Cobalt (Co+2) transport out via proton antiport (periplasm)
   Co2+ [cytosol] + H+ [periplasm] => H+ [cytosol] + Co2+ [periplasm]
   Genes: fieF [WP_026024827_1]

43. Potassium transport in via proton symport (periplasm)
   H+ [periplasm] + Potassium [periplasm] => H+ [cytosol] + Potassium [cytosol]
   Genes: trkA [WP_017010802_1] or kch [WP_074925941_1] or (BM082_RS11105 [WP_017010561_1] and trkA [WP_017010802_1]) or (trkA [WP_017010802_1] and BM082_RS06590 [WP_017012180_1]) or (BM082_RS11105 [WP_017010561_1] and trkA [WP_017010802_1] and BM082_RS06590 [WP_017012180_1])

44. Potassium transport out via proton antiport (periplasm)
   Potassium [cytosol] + H+ [periplasm] => H+ [cytosol] + Potassium [periplasm]
   Genes: BM082_RS05665 [WP_017009828_1] or punC [WP_017010052_1] or BM082_RS22310 [WP_017013497_1] or BM082_RS00095 [WP_074924778_1] or kefB [WP_074926681_1] or BM082_RS21595 [WP_074928572_1]

45. Manganese (Mn+2) transport out via proton antiport (periplasm)
   Mn2+ [cytosol] + H+ [periplasm] => H+ [cytosol] + Mn2+ [periplasm]
   Genes: fieF [WP_026024827_1]

46. Manganese transport in via permease (no H+)
   Mn2+ [periplasm] => Mn2+ [cytosol]

47. Nickle (Ni+2) ABC transporter (periplasm), EC 3.6.3.24
   ATP [cytosol] + H2O [cytosol] + Nickel [cytosol] => ADP [cytosol] + H+ [cytosol] + Phosphate [cytosol] + Nickel [periplasm]
   Genes: BM082_RS01895 [WP_017017361_1]

48. Nickel (+2) transport in via permease (no H+)
   Nickel [periplasm] => Nickel [cytosol]
   Genes: corA [WP_017012918_1]

49. Nickle (Ni+2) transport out via proton antiport (periplasm)
   Nickel [cytosol] + H+ [periplasm] => H+ [cytosol] + Nickel [periplasm]
   Genes: fieF [WP_026024827_1]

50. Zinc (Zn+2) ABC transporter, efflux (periplasm), EC 3.6.3.5
   ATP [cytosol] + H2O [cytosol] + Zinc [cytosol] => ADP [cytosol] + H+ [cytosol] + Phosphate [cytosol] + Zinc [periplasm]
   Genes: BM082_RS01895 [WP_017017361_1]

51. Zinc (Zn+2) transport via ABC system (periplasm), EC 3.6.3.5
   ATP [cytosol] + H2O [cytosol] + Zinc [periplasm] => ADP [cytosol] + H+ [cytosol] + Phosphate [cytosol] + Zinc [cytosol]
   Genes: znuA [WP_017008835_1] and znuB [WP_017014115_1] and znuC [WP_026024919_1]

52. Zinc (Zn+2) transport out via proton antiport (periplasm)
   Zinc [cytosol] + H+ [periplasm] => H+ [cytosol] + Zinc [periplasm]
   Genes: fieF [WP_026024827_1]